L-valine biosynthesis in Planococcus maritimus

Class: Amino-acid biosynthesis. Proteins placed by automatic annotation (unreviewed entries).

Sub-pathway: L-valine from pyruvate
Step 1 of 4: acetolactate synthase (EC 2.2.1.6). Genes: ilvB (H1Q58_00625, A0A7D7MEZ5), ilvN (H1Q58_00630, A0A7D7QVJ8)
  2 pyruvate + H(+) = (2S)-2-acetolactate + CO2 [RHEA:25249]
Step 2 of 4: ketol-acid reductoisomerase (NADP(+)) (EC 1.1.1.86); ketol-acid reductoisomerase [NAD(P)(+)] (EC 1.1.1.383). Genes: ilvC (H1Q58_00635, A0A7D7MBI3)
  (2R)-2,3-dihydroxy-3-methylbutanoate + NADP(+) = (2S)-2-acetolactate + NADPH + H(+) [RHEA:22068]
  (2R,3R)-2,3-dihydroxy-3-methylpentanoate + NADP(+) = (S)-2-ethyl-2-hydroxy-3-oxobutanoate + NADPH + H(+) [RHEA:13493]
Step 3 of 4: dihydroxy-acid dehydratase (EC 4.2.1.9). Genes: ilvD (H1Q58_04555, A0A7D7MIM6)
  (2R)-2,3-dihydroxy-3-methylbutanoate = 3-methyl-2-oxobutanoate + H2O [RHEA:24809]
  (2R,3R)-2,3-dihydroxy-3-methylpentanoate = (S)-3-methyl-2-oxopentanoate + H2O [RHEA:27694]
Step 4 of 4: branched-chain-amino-acid transaminase (EC 2.6.1.42). Genes: ilvE (H1Q58_00620, A0A7D7MBJ0)
  L-leucine + 2-oxoglutarate = 4-methyl-2-oxopentanoate + L-glutamate [RHEA:18321]
  L-valine + 2-oxoglutarate = 3-methyl-2-oxobutanoate + L-glutamate [RHEA:24813]
  L-isoleucine + 2-oxoglutarate = (S)-3-methyl-2-oxopentanoate + L-glutamate [RHEA:24801]
Step 4 of 4: branched-chain-amino-acid transaminase (EC 2.6.1.42). Genes: H1Q58_15920 (A0A7D7MER6)
  L-isoleucine + 2-oxoglutarate = (S)-3-methyl-2-oxopentanoate + L-glutamate [RHEA:24801]
  L-valine + 2-oxoglutarate = 3-methyl-2-oxobutanoate + L-glutamate [RHEA:24813]
  L-leucine + 2-oxoglutarate = 4-methyl-2-oxopentanoate + L-glutamate [RHEA:18321]
